# Serotonergic synapse - Phodopus roborovskii (desert hamster)
KEGG pathway prob04726
Organism: Phodopus roborovskii (desert hamster) (Eukaryotes > Animals > Mammals > Rodents)
Derived from the reference map by orthology, which does not show that the pathway is active here.
Class: Organismal Systems > Nervous system

Serotonin (5-Hydroxytryptamine, 5-HT) is a monoamine neurotransmitter that plays important roles in physiological functions such as learning and memory, emotion, sleep, pain, motor function and endocrine secretion, as well as in pathological states including abnormal mood and cognition. Once released from presynaptic axonal terminals, 5-HT binds to receptors, which have been divided into 7 subfamilies on the basis of conserved structures and signaling mechanisms. These families include the ionotropic 5-HT3 receptors and G-protein-coupled 5-HT receptors, the 5-HT1 (Gi /Go -coupled), 5-HT2(Gq-coupled), 5-HT4/6/7 (Gs-coupled) and 5-HT5 receptors. Presynaptically localized 5-HT1B receptors are thought to be the autoreceptors that suppress excess 5-HT release. 5-HT's actions are terminated by transporter- mediated reuptake into neurons, leading to catabolism by monoamine oxidase.

## Interactions and regulation (reference wiring, genes placed by orthology)
Key: -> activation, -| inhibition, => induced expression, =| repressed expression, --- binding, -+- dissociation, ..> indirect effect, -/- lost interaction, ... state change.
Calcium cation -> Trpc1
Serotonin -> Htr2c/Htr2b/Htr2a
Htr2c/Htr2b/Htr2a -> 127229038 [GNAQ]
127229038 [GNAQ] -> Plcb4 group (Plcb4, Plcb1, Plcb2, Plcb3)
Plcb4 group -> D-myo-Inositol 1,4,5-trisphosphate
D-myo-Inositol 1,4,5-trisphosphate -> Itpr1/Itpr2/Itpr3
Serotonin -> Htr3a/Htr3b; Htr4/Htr6/Htr7; Htr1b group (Htr1b, Htr1d, Htr1a, Htr1f); Htr5a/127236471 [HTR5]
Htr2c/Htr2b/Htr2a -> Cacna1c group (Cacna1c, Cacna1d, Cacna1f, Cacna1s)
127229038 [GNAQ] -> Pla2g4f group (Pla2g4f, Pla2g4d, Pla2g4e, Pla2g4b, Pla2g4a)
Htr5a/127236471 [HTR5] -> Gnai1 group (Gnai1, Gnai3, Gnai2, Gnao1, Gnb1, Gnb2, Gnb3, Gnb4, Gnb5, Gng3, Gng4, Gngt1)
Gnai1 group -> Plcb4 group; Kcnj3 group (Kcnj3, Kcnj6, Kcnj9, Kcnj5)
Gnai1 group -| Cacna1b/127229890 [CACNA1A]; Adcy5
Htr1b group -> Gnai1 group
Htr4/Htr6/Htr7 -> Gnas/127222868 [GNAS]
Gnas/127222868 [GNAS] -> Adcy5
Diacylglycerol -> Prkca/Prkcb/Prkcg
Calcium cation -> Prkca/Prkcb/Prkcg
Ptgs1/Ptgs2 -| Adcy5 (indirect effect)
Prkca/Prkcb/Prkcg -| Casp3
Calcium cation -> Hras/Kras/Nras; Dusp1 (indirect effect)
Dusp1 -| Mapk1/Mapk3/127216731 [ERK] (dephosphorylation)
Mapk1/Mapk3/127216731 [ERK] -> Prkca/Prkcb/Prkcg
Hras/Kras/Nras -> Braf/Raf1
Braf/Raf1 -> Map2k1
Map2k1 -> Mapk1/Mapk3/127216731 [ERK] (phosphorylation)
Rapgef3 -> 3',5'-Cyclic AMP
3',5'-Cyclic AMP -> Prkaca/Prkacb

## Genes
Maoa (127217931): amine oxidase [flavin-containing] A [K00274; EC 1.4.3.4]
Maob (127217932): amine oxidase [flavin-containing] B isoform X1 [K00274; EC 1.4.3.4]
127219012: polyunsaturated fatty acid (12S)/(13S)-lipoxygenase, epidermal-type [K00458; EC 1.13.11.31]
Alox12 (127219013): polyunsaturated fatty acid lipoxygenase ALOX12 [K00458; EC 1.13.11.31]
Alox5 (127236199): polyunsaturated fatty acid 5-lipoxygenase [K00461; EC 1.13.11.34]
Tph1 (127213722): tryptophan 5-hydroxylase 1 [K00502; EC 1.14.16.4]
Tph2 (127215751): tryptophan 5-hydroxylase 2 [K00502; EC 1.14.16.4]
Ptgs1 (127222833): prostaglandin G/H synthase 1 [K00509; EC 1.14.99.1]
Ddc (127233987): aromatic-L-amino-acid decarboxylase [K01593; EC 4.1.1.28, 4.1.1.105]
Casp3 (127220536): caspase-3 [K02187; EC 3.4.22.56]
Prkca (127218483): protein kinase C alpha type isoform X1 [K02677; EC 2.7.11.13]
Hras (127228530): GTPase HRas [K02833]
Htr1b (127212876): 5-hydroxytryptamine receptor 1B [K04153]
Htr1d (127213342): 5-hydroxytryptamine receptor 1D [K04153]
Htr1a (127220992): 5-hydroxytryptamine receptor 1A [K04153]
Htr1f (127227368): 5-hydroxytryptamine receptor 1F [K04153]
Htr2c (127217897): 5-hydroxytryptamine receptor 2C [K04157]
Htr2b (127226644): 5-hydroxytryptamine receptor 2B [K04157]
Htr2a (127230183): 5-hydroxytryptamine receptor 2A [K04157]
Htr4 (127234302): 5-hydroxytryptamine receptor 4 [K04160]
Htr5a (127235758): 5-hydroxytryptamine receptor 5A [K04161]
127236471: 5-hydroxytryptamine receptor 5B [K04161]
Htr6 (127213172): 5-hydroxytryptamine receptor 6 [K04162]
Htr7 (127233219): 5-hydroxytryptamine receptor 7 isoform X1 [K04163]
127229890: voltage-dependent calcium channel P/Q type alpha-1A [K04344]
Prkaca (127229872): cAMP-dependent protein kinase catalytic subunit alpha isoform X1 [K04345; EC 2.7.11.11]
Prkacb (127229917): cAMP-dependent protein kinase catalytic subunit beta isoform X1 [K04345; EC 2.7.11.11]
Braf (127214235): serine/threonine-protein kinase B-raf [K04365; EC 2.7.11.1]
Raf1 (127236205): RAF proto-oncogene serine/threonine-protein kinase isoform X1 [K04366; EC 2.7.11.1]
Map2k1 (127231875): dual specificity mitogen-activated protein kinase kinase 1 isoform X1 [K04368; EC 2.7.12.2]
127216731: mitogen-activated protein kinase 1 [K04371; EC 2.7.11.24]
Mapk1 (127226948): mitogen-activated protein kinase 1 [K04371; EC 2.7.11.24]
Mapk3 (127228340): mitogen-activated protein kinase 3 isoform X1 [K04371; EC 2.7.11.24]
App (127227455): amyloid beta A4 protein [K04520]
Gnao1 (127230018): guanine nucleotide-binding protein G(o) subunit alpha isoform X1 [K04534]
Gnb1 (127213531): guanine nucleotide-binding protein G(I)/G(S)/G(T) subunit beta-1 [K04536]
Gnb2 (127237177): guanine nucleotide-binding protein G(I)/G(S)/G(T) subunit beta-2 [K04537]
Gnb4 (127223334): guanine nucleotide-binding protein subunit beta-4 [K04538]
Gnb5 (127231981): guanine nucleotide-binding protein subunit beta-5 [K04539]
Gng3 (127228816): guanine nucleotide-binding protein G(I)/G(S)/G(O) subunit gamma-3 [K04540]
Gng4 (127229769): guanine nucleotide-binding protein G(I)/G(S)/G(O) subunit gamma-4 [K04541]
Gngt1 (127216480): guanine nucleotide-binding protein G(T) subunit gamma-T1 [K04548]
Gnai1 (127214410): guanine nucleotide-binding protein G(i) subunit alpha-1 [K04630]
Gnai3 (127216863): guanine nucleotide-binding protein G(i) subunit alpha-3 [K04630]
Gnai2 (127236958): guanine nucleotide-binding protein G(i) subunit alpha-2 [K04630]
Gnas (127222787): guanine nucleotide-binding protein G(s) subunit alpha isoforms XLas isoform X1 [K04632]
127222868: guanine nucleotide-binding protein G(s) subunit alpha [K04632]
127229038: guanine nucleotide-binding protein G(q) subunit alpha [K04634]
Htr3a (127231352): 5-hydroxytryptamine receptor 3 [K04819]
Htr3b (127231463): 5-hydroxytryptamine receptor 3 [K04819]
Cacna1b (127222557): voltage-dependent N-type calcium channel subunit alpha-1B [K04849]
Cacna1c (127236163): voltage-dependent L-type calcium channel subunit alpha-1C isoform X1 [K04850]
Cacna1d (127236838): voltage-dependent L-type calcium channel subunit alpha-1D isoform X1 [K04851]
Cacna1f (127218370): voltage-dependent L-type calcium channel subunit alpha-1F [K04853]
Cacna1s (127221312): voltage-dependent L-type calcium channel subunit alpha-1S [K04857]
Kcnd2 (127215344): potassium voltage-gated channel Shal-related subfamily D member 2 [K04892]
Kcnn2 (127234062): potassium intermediate/small conductance calcium-activated channel subfamily N member 2 [K04943]
Itpr1 (127236214): inositol 1,4,5-trisphosphate receptor type 1 isoform X1 [K04958]
Itpr2 (127213143): inositol 1,4,5-trisphosphate receptor type 2 [K04959]
Itpr3 (127224232): inositol 1,4,5-trisphosphate receptor type 3 isoform X1 [K04960]
Trpc1 (127238403): transient receptor potential cation channel subfamily C member 1 [K04964]
Kcnj3 (127222509): G protein-activated inward rectifier potassium channel 1 [K04997]
Kcnj5 (127231511): G protein-activated inward rectifier potassium channel 4 [K04999]
Kcnj6 (127227550): G protein-activated inward rectifier potassium channel 2 isoform X1 [K05000]
Kcnj9 (127223613): G protein-activated inward rectifier potassium channel 3 [K05002]
Slc6a4 (127218881): solute carrier family 6 (neurotransmitter transporter, serotonin) member 4 [K05037]
Gabrb3 (127213874): gamma-aminobutyric acid receptor subunit beta-3 isoform X1 [K05181]
Gabrb2 (127219413): gamma-aminobutyric acid receptor subunit beta-2 [K05181]
Gabrb1 (127232107): gamma-aminobutyric acid receptor subunit beta-1 isoform X1 [K05181]
Plcb4 (127221390): 1-phosphatidylinositol 4,5-bisphosphate phosphodiesterase beta-4 isoform X1 [K05858; EC 3.1.4.11]
Plcb1 (127221392): 1-phosphatidylinositol 4,5-bisphosphate phosphodiesterase beta-1 isoform X1 [K05858; EC 3.1.4.11]
Plcb2 (127221647): 1-phosphatidylinositol 4,5-bisphosphate phosphodiesterase beta-2 [K05858; EC 3.1.4.11]
Plcb3 (127228774): 1-phosphatidylinositol 4,5-bisphosphate phosphodiesterase beta-3 [K05858; EC 3.1.4.11]
127233403: cytochrome P450 2C70 [K07413; EC 1.14.14.1]
127233429: cytochrome P450 2C23 [K07413; EC 1.14.14.1]
127233439: cytochrome P450 2C42 [K07413; EC 1.14.14.1]
127233441: cytochrome P450 2C26 isoform X1 [K07413; EC 1.14.14.1]
127233442: cytochrome P450 2C29 [K07413; EC 1.14.14.1]
127233443: cytochrome P450 2C28 [K07413; EC 1.14.14.1]
127233444: cytochrome P450 2C19 [K07413; EC 1.14.14.1]
127225857: cytochrome P450 2D28 [K07414; EC 1.14.14.1]
127225862: cytochrome P450 2D4 [K07414; EC 1.14.14.1]
127225863: cytochrome P450 2D20 [K07414; EC 1.14.14.1]
127224955: cytochrome P450 2J3 [K07418; EC 1.14.14.1, 1.14.14.73, 1.14.14.74, 1.14.14.75]
127224956: cytochrome P450 2J4 [K07418; EC 1.14.14.1, 1.14.14.73, 1.14.14.74, 1.14.14.75]
127224957: cytochrome P450 2J3 [K07418; EC 1.14.14.1, 1.14.14.73, 1.14.14.74, 1.14.14.75]
127224959: cytochrome P450 2J3 [K07418; EC 1.14.14.1, 1.14.14.73, 1.14.14.74, 1.14.14.75]
127225181: cytochrome P450 4X1 [K07428; EC 1.14.14.1]
Gnb3 (127212957): guanine nucleotide-binding protein G(I)/G(S)/G(T) subunit beta-3 [K07825]
Kras (127213087): GTPase KRas isoform X1 [K07827]
Nras (127233129): GTPase NRas [K07828]
Rapgef3 (127226010): Rap guanine nucleotide exchange factor 3 [K08014]
Alox12b (127219080): arachidonate 12-lipoxygenase, 12R-type [K08021; EC 1.13.11.-]
Alox15b (127219743): polyunsaturated fatty acid lipoxygenase ALOX15B [K08022; EC 1.13.11.33, 1.13.11.-]
Adcy5 (127227112): adenylate cyclase type 5 [K08045; EC 4.6.1.1]
Slc18a1 (127220199): MFS transporter, DHA1 family, solute carrier family 18 (vesicular amine transporter), member A1/2 [K08155]
Slc18a2 (127233348): MFS transporter, DHA1 family, solute carrier family 18 (vesicular amine transporter), member A1/2 [K08155]
Ptgs2 (127223393): prostaglandin G/H synthase 2 [K11987; EC 1.14.99.1]
Pla2g4f (127221598): cytosolic phospholipase A2 zeta [K16342; EC 3.1.1.4]
Pla2g4d (127221599): LOW QUALITY PROTEIN: cytosolic phospholipase A2 delta [K16342; EC 3.1.1.4]
Pla2g4e (127221600): cytosolic phospholipase A2 epsilon [K16342; EC 3.1.1.4]
Pla2g4b (127221603): cytosolic phospholipase A2 beta [K16342; EC 3.1.1.4]
Pla2g4a (127223392): cytosolic phospholipase A2 isoform X1 [K16342; EC 3.1.1.4]
Prkcb (127228289): protein kinase C beta type [K19662; EC 2.7.11.13]
Prkcg (127238613): protein kinase C gamma type [K19663; EC 2.7.11.13]
Dusp1 (127219450): dual specificity protein phosphatase 1 [K21278; EC 3.1.3.16, 3.1.3.48]
